Organism: Methanospirillum stamsii. Proteins placed by automatic annotation (unreviewed entries).

Sub-pathway: (R,R)-butane-2,3-diol from pyruvate
Step 2 of 3: acetolactate decarboxylase (EC 4.1.1.5). Genes: budA (DLD82_06380, A0A2V2N8T1)
  (2S)-2-acetolactate + H(+) = (R)-acetoin + CO2 [RHEA:21580]

Pathway: (R,R)-butane-2,3-diol biosynthesis (polyol metabolism) in Methanospirillum stamsii.
